A KEGG organism pathway
Organism: Peribacillus muralis (Prokaryotes > Bacteria > Bacilli > Peribacillus)
The steps and any description are KEGG's general ones. This genome's genes are matched to them by orthology.

Genes
  ABE28_007940: flagellar hook-basal body complex protein FliE [K02408]
  ABE28_007945: flagellar M-ring protein FliF [K02409]
  ABE28_007950: flagellar motor switch protein FliG [K02410]
  ABE28_007955: flagellar assembly protein FliH [K02411]
  ABE28_007960: flagellar protein export ATPase FliI [K02412; EC 7.4.2.8]
  ABE28_007965: flagellar export protein FliJ [K02413]
  ABE28_007975: hypothetical protein [K02414]
  ABE28_008000: flagellar basal body-associated protein FliL [K02415]
  ABE28_008005: flagellar motor switch protein FliM [K02416]
  ABE28_008010: flagellar motor switch phosphatase FliY [K02417]
  ABE28_008020: hypothetical protein [K02418]
  ABE28_008025: flagellar biosynthetic protein FliP [K02419]
  ABE28_008030: EscS/YscS/HrcS family type III secretion system export apparatus protein [K02420]
  ABE28_008035: flagellar biosynthetic protein FliR [K02421]
  ABE28_008045: flagellar biosynthesis protein FlhA [K02400]
  ABE28_008040: flagellar biosynthesis protein FlhB [K02401]
  ABE28_007930: flagellar basal body rod protein FlgB [K02387]
  ABE28_007935: flagellar basal body rod protein FlgC [K02388]
  ABE28_007980: hypothetical protein [K02389]
  ABE28_007990: flagellar hook protein [K02390]
  ABE28_022725: flagellar biosynthesis protein FlgC [K02391]
  ABE28_022720: flagellar biosynthesis protein FlgG [K02392]
  ABE28_022455: flagellar hook-associated protein FlgK [K02396]
  ABE28_022450: flagellar hook-associated protein FlgL [K02397]
  ABE28_022430: flagellin [K02406]
  ABE28_022415: hypothetical protein [K02407]
  ABE28_022410: flagellar export chaperone FliS [K02422]
  ABE28_022405: flagellar protein [K02423]
  ABE28_002675: flagellar motor protein MotA [K02556]
  ABE28_002680: flagellar motor protein MotB [K02557]
  ABE28_022465: flagellar biosynthesis anti-sigma factor FlgM [K02398]
  ABE28_018070: cysteine ABC transporter substrate-binding protein [K02424]
  ABE28_003385: amino acid ABC transporter substrate-binding protein [K02424]
  ABE28_015365: RNA polymerase sigma factor RpoD [K03086]
  ABE28_002510: RNA polymerase sigma-54 factor [K03092]
  ABE28_022160: RNA polymerase sigma-54 factor [K03092]
  ABE28_008085: RNA polymerase subunit sigma [K02405]

This pathway is Flagellar assembly - Peribacillus muralis.
KEGG pathway bmur02040
Class: Cellular Processes > Cell motility
